Organism: Trichothermofontia sichuanensis B231, genome GCF_026240635.1 (Cyanobacteriota); 2 of 3 orthologous groups of one pathway present.

- ThrB, Homoserine kinase (COG0083; EC 2.7.1.39): OOK60_RS15560 (WP_265901407.1, 315 aa)
  L-homoserine + ATP = O-phospho-L-homoserine + ADP + H(+)
- ThrC, Threonine synthase (COG0498; EC 4.2.3.1): OOK60_RS00820 (WP_265902168.1, 367 aa), OOK60_RS09095 (WP_265904018.1, 435 aa), OOK60_RS16220 (WP_315862867.1, 410 aa)
  O-phospho-L-homoserine + H2O = L-threonine + phosphate
Not found in this genome: SrkA (COG2334)

Pathway or system: Threonine biosynthesis.
